One subsystem of AGORA2 Pseudomonas putida NB2011, a genome-scale metabolic model of Pseudomonas putida NB2011, version 2.01: 7 reactions and 10 genes.
Reactions are grouped by the subsystem they have in other AGORA2 strains.

reaction | equation | compartment | EC | gene rule | PMID
N-acetylglutamate synthase | Acetyl-CoA + L-glutamate => N-acetyl-L-glutamate(2-) + CoA + H+ | cytoplasm | 2.3.1.1 | 1330531.3.1439_1.peg or 1330531.3.4692_19_1.peg or 1330531.3.4692_19_1.peg | -
Acetylornithine deacetylase, reversible | N(2)-acetyl-L-ornithine + H2O <=> Acetate + Ornithine | cytoplasm | 3.5.1.14, 3.5.1.16 | 1330531.3.2284.peg or 1330531.3.2972_10.peg or 1330531.3.3244_14.peg or 1330531.3.333_14.peg | -
ornithine carbamoyltransferase | Carbamoyl phosphate + Ornithine <=> L-citrulline + H+ + phosphate | cytoplasm | 2.1.3.3 | 1330531.3.1191_21.peg or 1330531.3.4861_21.peg | -
Ornithine Decarboxylase | H+ + Ornithine => CO2 + Putrescine | cytoplasm | 4.1.1.17 | - | -
Spermidine Synthase | S-Adenosylmethioninamine + Putrescine => 5-Methylthioadenosine + H+ + Spermidine | cytoplasm | 2.5.1.16 | L321_RS21435 | -
N-acetyl-g-glutamyl-phosphate reductase | 2-acetamido-5-oxopentanoate + NADP+ + phosphate <=> N-acetyl-L-gamma-glutamyl phosphate(3-) + H+ + NADPH | cytoplasm | 1.2.1.38 | 1330531.3.3138_5.peg | -
L-Glutamate 5-Semialdehyde Dehydratase (Spontaneous) | L-Glutamate 5-semialdehyde => 1-Pyrroline-5-carboxylate + H2O + H+ | cytoplasm | - | - | -

Genes: 1330531.3.1439_1.peg, 1330531.3.4692_19_1.peg, 1330531.3.2284.peg, 1330531.3.2972_10.peg, 1330531.3.3244_14.peg, 1330531.3.333_14.peg, 1330531.3.3138_5.peg, 1330531.3.1191_21.peg, 1330531.3.4861_21.peg, L321_RS21435

Subsystem: Urea cycle